Pyridoxal 5'-phosphate salvage in Modestobacter italicus

Class: Cofactor metabolism. Proteins placed by automatic annotation (unreviewed entries).

Sub-pathway: pyridoxal 5'-phosphate from pyridoxine 5'-phosphate
Step 1 of 1: pyridoxal 5'-phosphate synthase (EC 1.4.3.5). Genes: pdxH (MODMU_0880, I4ESG7)
  pyridoxine 5'-phosphate + O2 = pyridoxal 5'-phosphate + H2O2 [RHEA:15149]
  pyridoxamine 5'-phosphate + O2 + H2O = pyridoxal 5'-phosphate + H2O2 + NH4(+) [RHEA:15817]
